Heme O biosynthesis in Haloferax elongans ATCC BAA-1513

Class: Porphyrin-containing compound metabolism. Proteins placed by automatic annotation (unreviewed entries).

Sub-pathway: heme O from protoheme
Step 1 of 1: heme o synthase (EC 2.5.1.141). Genes: ctaB (C453_07293, M0HPH3)
  heme b + (2E,6E)-farnesyl diphosphate + H2O = Fe(II)-heme o + diphosphate [RHEA:28070]
